(R)-pantothenate biosynthesis in Sphingomonas lacunae

Class: Cofactor biosynthesis. Proteins placed by automatic annotation (unreviewed entries).

Sub-pathway: (R)-pantoate from 3-methyl-2-oxobutanoate
Step 1 of 2: 3-methyl-2-oxobutanoate hydroxymethyltransferase (EC 2.1.2.11). Genes: panB (GV829_07380, A0A6M4ATC2)
  (6R)-5,10-methylene-5,6,7,8-tetrahydrofolate + 3-methyl-2-oxobutanoate + H2O = 2-dehydropantoate + (6S)-5,6,7,8-tetrahydrofolate [RHEA:11824]

Sub-pathway: (R)-pantothenate from (R)-pantoate and beta-alanine
Step 1 of 1: pantoate--beta-alanine ligase (AMP-forming) (EC 6.3.2.1). Genes: panC (GV829_05150, A0A6M4AU80)
  (R)-pantoate + beta-alanine + ATP = (R)-pantothenate + AMP + diphosphate + H(+) [RHEA:10912]
